Protoheme biosynthesis in Aspergillus tubingensis CBS 134.48

Class: Porphyrin-containing compound metabolism. Proteins placed by automatic annotation (unreviewed entries).

Sub-pathway: protoheme from protoporphyrin-IX
Step 1 of 1: protoporphyrin ferrochelatase (EC 4.98.1.1). Genes: ASPTUDRAFT_48492 (A0A1L9MS31)
  heme b + 2 H(+) = protoporphyrin IX + Fe(2+) [RHEA:22584]
